A KEGG organism pathway
Organism: Aequorivita iocasae (Prokaryotes > Bacteria > Bacteroidota > Aequorivita)
Projected from a reference pathway through KEGG orthologs, so not all of it need apply to this organism.

Reaction sequence 1:
1. Oxaloacetate => Phosphoenolpyruvate. ATP + Oxaloacetate <=> ADP + Phosphoenolpyruvate + CO2 (R00341, EC 4.1.1.49). Catalysed by phosphoenolpyruvate carboxykinase (ATP): pckA (JK629_03430).
2. Phosphoenolpyruvate <=> 2-Phospho-D-glycerate. 2-Phospho-D-glycerate <=> Phosphoenolpyruvate + H2O (R00658, EC 4.2.1.11). Catalysed by enolase 1/2/3: eno (JK629_08765).
3. 2-Phospho-D-glycerate <=> 3-Phospho-D-glycerate (R01518, EC 5.4.2.12). Catalysed by 2,3-bisphosphoglycerate-independent phosphoglycerate mutase: JK629_01440.
4. 3-Phospho-D-glycerate <=> 3-Phospho-D-glyceroyl phosphate. ATP + 3-Phospho-D-glycerate <=> ADP + 3-Phospho-D-glyceroyl phosphate (R01512, EC 2.7.2.3). Catalysed by phosphoglycerate kinase: JK629_04940.
5. 3-Phospho-D-glyceroyl phosphate <=> D-Glyceraldehyde 3-phosphate. D-Glyceraldehyde 3-phosphate + Orthophosphate + NAD+ <=> 3-Phospho-D-glyceroyl phosphate + NADH + H+ (R01061, EC 1.2.1.12, 1.2.1.59). Catalysed by glyceraldehyde 3-phosphate dehydrogenase (phosphorylating): gap (JK629_11155), gap (JK629_01280), JK629_10295; glyceraldehyde-3-phosphate dehydrogenase (NAD(P)+) (phosphorylating): JK629_07220. Alternatively: D-Glyceraldehyde 3-phosphate + Orthophosphate + NADP+ <=> 3-Phospho-D-glyceroyl phosphate + NADPH + H+ (R01063, EC 1.2.1.59). Catalysed by glyceraldehyde-3-phosphate dehydrogenase (NAD(P)+) (phosphorylating): JK629_07220.
6. D-Glyceraldehyde 3-phosphate <=> Glycerone phosphate (R01015, EC 5.3.1.1). Catalysed by triosephosphate isomerase (TIM): JK629_01110.
7. Glycerone phosphate + D-Glyceraldehyde 3-phosphate <=> D-Fructose 1,6-bisphosphate. D-Fructose 1,6-bisphosphate <=> Glycerone phosphate + D-Glyceraldehyde 3-phosphate (R01068, EC 4.1.2.13). Catalysed by fructose-bisphosphate aldolase, class II: fbaA (JK629_01620); fructose-bisphosphate aldolase, class I: JK629_07215.
8. D-Fructose 1,6-bisphosphate => D-Fructose 6-phosphate. D-Fructose 1,6-bisphosphate + H2O <=> D-Fructose 6-phosphate + Orthophosphate (R00762, EC 3.1.3.11). Catalysed by fructose-1,6-bisphosphatase I: fbp (JK629_04660).

Reaction sequence 2:
1. Pyruvate + Thiamin diphosphate => 2-(alpha-Hydroxyethyl)thiamine diphosphate. Pyruvate + Thiamin diphosphate <=> 2-(alpha-Hydroxyethyl)thiamine diphosphate + CO2 (R00014, EC 1.2.4.1). Catalysed by pyruvate dehydrogenase E1 component subunit alpha: pdhA (JK629_02635); pyruvate dehydrogenase E1 component subunit beta: JK629_02880.
2. 2-(alpha-Hydroxyethyl)thiamine diphosphate + Enzyme N6-(lipoyl)lysine <=> [Dihydrolipoyllysine-residue acetyltransferase] S-acetyldihydrolipoyllysine + Thiamin diphosphate (R03270, EC 1.2.4.1). Catalysed by pyruvate dehydrogenase E1 component subunit alpha: pdhA; pyruvate dehydrogenase E1 component subunit beta: JK629_02880.
3. [Dihydrolipoyllysine-residue acetyltransferase] S-acetyldihydrolipoyllysine <=> Acetyl-CoA + Enzyme N6-(dihydrolipoyl)lysine. Acetyl-CoA + Enzyme N6-(dihydrolipoyl)lysine <=> CoA + [Dihydrolipoyllysine-residue acetyltransferase] S-acetyldihydrolipoyllysine (R02569, EC 2.3.1.12). Catalysed by pyruvate dehydrogenase E2 component (dihydrolipoyllysine-residue acetyltransferase): JK629_02630.
  Alternative to steps 1-3: Pyruvate => Acetyl-CoA. Pyruvate + CoA + NAD+ <=> Acetyl-CoA + CO2 + NADH + H+ (R00209, EC 1.2.1.104). Catalysed by pyruvate dehydrogenase E1 component subunit alpha: pdhA; pyruvate dehydrogenase E1 component subunit beta: JK629_02880; dihydrolipoyl dehydrogenase: lpdA (JK629_12210), lpdA (JK629_14050); pyruvate dehydrogenase E2 component (dihydrolipoyllysine-residue acetyltransferase): JK629_02630.
4. Enzyme N6-(dihydrolipoyl)lysine <=> Enzyme N6-(lipoyl)lysine. Enzyme N6-(dihydrolipoyl)lysine + NAD+ <=> Enzyme N6-(lipoyl)lysine + NADH + H+ (R07618, EC 1.8.1.4). Catalysed by dihydrolipoyl dehydrogenase: lpdA.

Reaction sequence 3 (genes listed for only part of it):
1. alpha-D-Glucose => alpha-D-Glucose 6-phosphate. Reaction R01786 or R02189 or R09085. No gene is listed for this step.
2. alpha-D-Glucose 6-phosphate <=> D-Fructose 6-phosphate (R13199, EC 5.3.1.9). Catalysed by glucose-6-phosphate isomerase: pgi (JK629_11165).
3. D-Fructose 6-phosphate => D-Fructose 1,6-bisphosphate. ATP + D-Fructose 6-phosphate <=> ADP + D-Fructose 1,6-bisphosphate (R00756, EC 2.7.1.11). Catalysed by 6-phosphofructokinase 1: pfkA (JK629_11150), JK629_07205.
4. D-Fructose 1,6-bisphosphate <=> Glycerone phosphate + D-Glyceraldehyde 3-phosphate. Reaction R01068 (fbaA, JK629_07215), as in step 7 of reaction sequence 1.
5. Glycerone phosphate <=> D-Glyceraldehyde 3-phosphate. Reaction R01015 (JK629_01110), as in step 6 of reaction sequence 1.
6. D-Glyceraldehyde 3-phosphate <=> 3-Phospho-D-glyceroyl phosphate. Reaction R01061 (gap, JK629_10295, JK629_07220), as in step 5 of reaction sequence 1. Alternatively: Reaction R01063 (JK629_07220), as in step 5 of reaction sequence 1.
7. 3-Phospho-D-glyceroyl phosphate <=> 3-Phospho-D-glycerate. Reaction R01512 (JK629_04940), as in step 4 of reaction sequence 1.
8. 3-Phospho-D-glycerate <=> 2-Phospho-D-glycerate. Reaction R01518 (JK629_01440), as in step 3 of reaction sequence 1.
9. 2-Phospho-D-glycerate <=> Phosphoenolpyruvate. Reaction R00658 (eno), as in step 2 of reaction sequence 1.
10. Phosphoenolpyruvate => Pyruvate. ATP + Pyruvate <=> ADP + Phosphoenolpyruvate (R00200, EC 2.7.1.40). Catalysed by pyruvate kinase: pyk (JK629_05410).

Further reactions:
  alpha-D-Glucose 6-phosphate <=> beta-D-Glucose 6-phosphate (R02739, EC 5.3.1.9). Catalysed by glucose-6-phosphate isomerase: pgi.
  alpha-D-Glucose 6-phosphate <=> beta-D-Fructose 6-phosphate (R02740, EC 5.3.1.9). Catalysed by glucose-6-phosphate isomerase: pgi.
  Pyruvate <=> Phosphoenolpyruvate. ATP + Pyruvate + H2O <=> AMP + Phosphoenolpyruvate + Orthophosphate (R00199, EC 2.7.9.2). Catalysed by pyruvate, water dikinase: ppsA (JK629_12655).
  Acetate => Acetyl-CoA. ATP + Acetate + CoA <=> AMP + Diphosphate + Acetyl-CoA (R00235, EC 6.2.1.1). Catalysed by acetyl-CoA synthetase: acs (JK629_14560).
  Acetaldehyde <=> Acetate. Acetaldehyde + NAD+ + H2O <=> Acetate + NADH + H+ (R00710, EC 1.2.1.3). Catalysed by aldehyde dehydrogenase (NAD+): JK629_10405.
  Ethanol <=> Acetaldehyde. Ethanol + NADP+ <=> Acetaldehyde + NADPH + H+ (R00746, EC 1.1.1.2). Catalysed by alcohol dehydrogenase (NADP+): JK629_12175; alcohol/geraniol dehydrogenase (NADP+): JK629_02100.
  D-Glucose 1-phosphate <=> alpha-D-Glucose 6-phosphate (R00959, EC 5.4.2.2). Catalysed by phosphoglucomutase: JK629_14720.

Compounds on the reference map, across all species:
Pyruvate; Acetyl-CoA; D-Glucose; Acetate; Oxaloacetate; Thiamin diphosphate; Phosphoenolpyruvate; Acetaldehyde; D-Fructose 6-phosphate; D-Glucose 1-phosphate; Glycerone phosphate; D-Glyceraldehyde 3-phosphate; (S)-Lactate; 3-Phospho-D-glycerate; beta-D-Glucose; 3-Phospho-D-glyceroyl phosphate; alpha-D-Glucose; D-Fructose 1,6-bisphosphate; Ethanol; 2-Phospho-D-glycerate; alpha-D-Glucose 6-phosphate; 2,3-Bisphospho-D-glycerate; beta-D-Glucose 6-phosphate; Salicin; 2-(alpha-Hydroxyethyl)thiamine diphosphate; Arbutin; Arbutin 6-phosphate; Salicin 6-phosphate; Enzyme N6-(lipoyl)lysine; Enzyme N6-(dihydrolipoyl)lysine; [Dihydrolipoyllysine-residue acetyltransferase] S-acetyldihydrolipoyllysine

The pathway described above: Glycolysis / Gluconeogenesis - Aequorivita iocasae
KEGG pathway aic00010
Class: Metabolism > Carbohydrate metabolism

Glycolysis is the process of converting glucose into pyruvate and generating small amounts of ATP (energy) and NADH (reducing power). It is a central pathway that produces important precursor metabolites: six-carbon compounds of glucose-6P and fructose-6P and three-carbon compounds of glycerone-P, glyceraldehyde-3P, glycerate-3P, phosphoenolpyruvate, and pyruvate. Acetyl-CoA, another important precursor metabolite, is produced by oxidative decarboxylation of pyruvate. When the enzyme genes of this pathway are examined in completely sequenced genomes, the reaction steps of three-carbon compounds from glycerone-P to pyruvate form a conserved core module, which is found in almost all organisms and which sometimes contains operon structures in bacterial genomes. Gluconeogenesis is a synthesis pathway of glucose from noncarbohydrate precursors. It is essentially a reversal of glycolysis with minor variations of alternative paths.

Modules complete in this genome:
  Glycolysis, core module involving three-carbon compounds (M00002)
  Gluconeogenesis, oxaloacetate => fructose-6P (M00003)
  Pyruvate oxidation, pyruvate => acetyl-CoA (M00307)

Related pathways:
  Citrate cycle (TCA cycle); Pentose phosphate pathway; Starch and sucrose metabolism; Pyruvate metabolism; Propanoate metabolism; Carbon fixation by Calvin cycle
